Organism: Ananas comosus
Source: MapMan bin assignment (PLAZA 5.0)

Component TAC5 (1):
Aco022844

FSD2-interacting component PRDA1 (2):
- Aco021395
- Aco027516

Component TAC7 (1):
- Aco021812

Component TAC9 (1):
- LOC109709007 (protein OSB2, chloroplastic)

Component TAC15 (1):
- Aco007534

Component TAC16 (2):
- Aco031424
- LOC109720759 (protein plastid transcriptionally active 16, chloroplastic-like)

Component TAC17 (2):
Aco011534, LOC109708277

Component TAC18 (1):
LOC109713778

Component PRIN2 (3):
Aco000974, Aco025088, LOC109726998

MapMan bin: RNA biosynthesis > organelle machinery > RNA polymerase activities > plastid-encoded RNA polymerase (PEP) complex > regulatory co-factor components
Identifier: 15.6.1.2.3
Parent bin: RNA biosynthesis > organelle machinery > RNA polymerase activities > plastid-encoded RNA polymerase (PEP) complex
Child terms with annotated genes: RNA biosynthesis > organelle machinery > RNA polymerase activities > plastid-encoded RNA polymerase (PEP) complex > regulatory co-factor components > component TAC5 (1); RNA biosynthesis > organelle machinery > RNA polymerase activities > plastid-encoded RNA polymerase (PEP) complex > regulatory co-factor components > FSD2-interacting component PRDA1 (2); RNA biosynthesis > organelle machinery > RNA polymerase activities > plastid-encoded RNA polymerase (PEP) complex > regulatory co-factor components > component TAC7 (1); RNA biosynthesis > organelle machinery > RNA polymerase activities > plastid-encoded RNA polymerase (PEP) complex > regulatory co-factor components > component TAC9 (1); RNA biosynthesis > organelle machinery > RNA polymerase activities > plastid-encoded RNA polymerase (PEP) complex > regulatory co-factor components > component TAC15 (1); RNA biosynthesis > organelle machinery > RNA polymerase activities > plastid-encoded RNA polymerase (PEP) complex > regulatory co-factor components > component TAC16 (2); RNA biosynthesis > organelle machinery > RNA polymerase activities > plastid-encoded RNA polymerase (PEP) complex > regulatory co-factor components > component TAC17 (2); RNA biosynthesis > organelle machinery > RNA polymerase activities > plastid-encoded RNA polymerase (PEP) complex > regulatory co-factor components > component TAC18 (1); RNA biosynthesis > organelle machinery > RNA polymerase activities > plastid-encoded RNA polymerase (PEP) complex > regulatory co-factor components > component PRIN2 (3)
